Organism: Olea europaea
Source: MapMan bin assignment (PLAZA 5.0)

Genes assigned to this bin (2):
- Oeu023265.1
- Oeu031094.1

MapMan bin: Carbohydrate metabolism > gluconeogenesis > cytosolic fructose-1,6-bisphosphatase
Identifier: 3.10.3
Parent bin: Carbohydrate metabolism > gluconeogenesis
